A KEGG organism pathway
Organism: Oenococcus sicerae (Prokaryotes > Bacteria > Bacilli > Oenococcus)
Genes are placed on KEGG's reference pathway by orthology. The organism may not use every step.
Only part of this genome's gene assignments is listed here.

Reactions
- 5-Oxopentanoate <=> Glutarate. 5-Oxopentanoate + NAD+ + H2O <=> Glutarate + NADH + H+ (R02401, EC 1.2.1.20). Catalysed by succinate-semialdehyde dehydrogenase / glutarate-semialdehyde dehydrogenase: DLJ48_00780.
- Acetoacetyl-CoA => Acetyl-CoA. 2 Acetyl-CoA <=> CoA + Acetoacetyl-CoA (R00238, EC 2.3.1.9). Catalysed by acetyl-CoA C-acetyltransferase: DLJ48_05280.
- Enzyme N6-(dihydrolipoyl)lysine => Enzyme N6-(lipoyl)lysine. Enzyme N6-(dihydrolipoyl)lysine + NAD+ <=> Enzyme N6-(lipoyl)lysine + NADH + H+ (R07618, EC 1.8.1.4). Catalysed by dihydrolipoyl dehydrogenase: lpdA (DLJ48_04695).

The pathway described above: Lysine degradation - Oenococcus sicerae
KEGG pathway osi00310
Class: Metabolism > Amino acid metabolism
